Cytoskeleton organisation > microtubular network > microtubule dynamics > microtubule (MT) plus-end-tracking > MT plus-end-tracking protein (GPT)
Acer truncatum, MapMan bin assignment (PLAZA 5.0)

Identifier: 20.1.5.1.2
Parent bin: Cytoskeleton organisation > microtubular network > microtubule dynamics > microtubule (MT) plus-end-tracking

Genes assigned to this bin (1):
- Atru.chr8.2556
